Pathway: Methane metabolism - Neisseria perflava
KEGG pathway npf00680
Organism: Neisseria perflava (Prokaryotes > Bacteria > Betaproteobacteria > Neisseria)
Genes are placed on KEGG's reference pathway by orthology. The organism may not use every step.
Class: Metabolism > Energy metabolism

[Formaldehyde assimilation, serine pathway (module M00346, partly present)]
1) Glycine => L-Serine. 5,10-Methylenetetrahydrofolate + Glycine + H2O <=> Tetrahydrofolate + L-Serine (R00945, EC 2.1.2.1). Catalysed by glycine hydroxymethyltransferase: LPB400_05955.
2) L-Serine => Hydroxypyruvate. Reaction R00588. No gene is listed for this step.
3) Hydroxypyruvate => D-Glycerate. D-Glycerate + NAD+ <=> Hydroxypyruvate + NADH + H+ (R01388, EC 1.1.1.29). Catalysed by glycerate dehydrogenase: LPB400_01795.
4) D-Glycerate => 2-Phospho-D-glycerate. Reaction R08572. No gene is listed for this step.
5) 2-Phospho-D-glycerate <=> Phosphoenolpyruvate. 2-Phospho-D-glycerate <=> Phosphoenolpyruvate + H2O (R00658, EC 4.2.1.11). Catalysed by enolase 1/2/3: eno (LPB400_05775).
6) Phosphoenolpyruvate => Oxaloacetate. Orthophosphate + Oxaloacetate <=> H2O + Phosphoenolpyruvate + CO2 (R00345, EC 4.1.1.31). Catalysed by phosphoenolpyruvate carboxylase: ppc (LPB400_10370).
7) Oxaloacetate => (S)-Malate. (S)-Malate + NAD+ <=> Oxaloacetate + NADH + H+ (R00342, EC 1.1.1.37). Catalysed by malate dehydrogenase: LPB400_06685.
8) (S)-Malate => L-Malyl-CoA. Reaction R01256. No gene is listed for this step.
9) L-Malyl-CoA => Glyoxylate. Reaction R00473. No gene is listed for this step.
10) Glyoxylate => Glycine. Reaction R00588. No gene is listed for this step.

[Serine biosynthesis, glycerate-3P => serine (module M00020, partly present)]
1) 3-Phospho-D-glycerate => 3-Phosphonooxypyruvate. Reaction R01513. No gene is listed for this step.
2) 3-Phosphonooxypyruvate => O-Phospho-L-serine. O-Phospho-L-serine + 2-Oxoglutarate <=> 3-Phosphonooxypyruvate + L-Glutamate (R04173, EC 2.6.1.52). Catalysed by phosphoserine aminotransferase: serC (LPB400_04215).
3) O-Phospho-L-serine => L-Serine. O-Phospho-L-serine + H2O <=> L-Serine + Orthophosphate (R00582, EC 3.1.3.3). Catalysed by phosphoserine phosphatase: serB (LPB400_03410).

[Formaldehyde assimilation, xylulose monophosphate pathway (module M00344, partly present)]
1) Formaldehyde => Glycerone. Reaction R01440. No gene is listed for this step.
2) Glycerone => Glycerone phosphate. Reaction R01011. No gene is listed for this step.
3) Glycerone phosphate <=> D-Fructose 1,6-bisphosphate. D-Fructose 1,6-bisphosphate <=> Glycerone phosphate + D-Glyceraldehyde 3-phosphate (R01068, EC 4.1.2.13). Catalysed by fructose-bisphosphate aldolase, class II: fba (LPB400_03475).
4) D-Fructose 1,6-bisphosphate => D-Fructose 6-phosphate. D-Fructose 1,6-bisphosphate + H2O <=> D-Fructose 6-phosphate + Orthophosphate (R00762, EC 3.1.3.11). Catalysed by fructose-1,6-bisphosphatase I: LPB400_08115.

[Further reactions]
  Acetate <=> Acetyl phosphate. ATP + Acetate <=> ADP + Acetyl phosphate (R00315, EC 2.7.2.1). Catalysed by acetate kinase: LPB400_05260, LPB400_06955.
  Acetyl phosphate <=> Acetyl-CoA. Acetyl-CoA + Orthophosphate <=> CoA + Acetyl phosphate (R00230, EC 2.3.1.8). Catalysed by phosphate acetyltransferase: pta (LPB400_04465).
  (2R)-3-Sulfolactate => 3-Sulfopyruvate. (2R)-3-Sulfolactate + NAD+ <=> 3-Sulfopyruvate + NADH + H+ (R07136, EC 1.1.1.37). Catalysed by malate dehydrogenase: LPB400_06685.
  L-Serine => 5,10-Methylenetetrahydromethanopterin. L-Serine + 5,6,7,8-Tetrahydromethanopterin <=> 5,10-Methylenetetrahydromethanopterin + Glycine + H2O (R09099, EC 2.1.2.1). Catalysed by glycine hydroxymethyltransferase: LPB400_05955.
  2-Phospho-D-glycerate <=> 3-Phospho-D-glycerate (R01518, EC 5.4.2.11). Catalysed by 2,3-bisphosphoglycerate-dependent phosphoglycerate mutase: LPB400_03350.
  Pyruvate => Phosphoenolpyruvate. ATP + Pyruvate + H2O <=> AMP + Phosphoenolpyruvate + Orthophosphate (R00199, EC 2.7.9.2). Catalysed by pyruvate, water dikinase: LPB400_07190, ppsA (LPB400_09040).
  S-(Hydroxymethyl)glutathione => S-Formylglutathione. S-(Hydroxymethyl)glutathione + NAD+ <=> S-Formylglutathione + NADH + H+ (R06983, EC 1.1.1.284). Catalysed by S-(hydroxymethyl)glutathione dehydrogenase / alcohol dehydrogenase: LPB400_05850.
  S-Formylglutathione => Formate. S-Formylglutathione + H2O <=> Formate + Glutathione (R00527, EC 3.1.2.12). Catalysed by S-formylglutathione hydrolase: fghA (LPB400_05855), fghA (LPB400_06380).
